Purine nucleoside salvage in Planobispora rosea

Class: Purine metabolism. Proteins placed by automatic annotation (unreviewed entries).

Member: purine-nucleoside phosphorylase (EC 2.4.2.1). Genes: Pro02_65660 (A0A8J3WG82)
  a purine D-ribonucleoside + phosphate = a purine nucleobase + alpha-D-ribose 1-phosphate [RHEA:19805]
Member: purine-nucleoside phosphorylase (EC 2.4.2.1). Genes: Pro02_44720 (A0A8J3S6V2)
  a purine 2'-deoxy-D-ribonucleoside + phosphate = a purine nucleobase + 2-deoxy-alpha-D-ribose 1-phosphate [RHEA:36431]
